DUMP biosynthesis in Coffea arabica

Class: Pyrimidine metabolism. Proteins placed by automatic annotation (unreviewed entries).

Sub-pathway: dUMP from dCTP (dUTP route)
Step 2 of 2: dUTP diphosphatase (EC 3.6.1.23). Genes: LOC113713059 (A0A6P6UQF6), LOC113713321 (A0A6P6UQP3), LOC113713320 (A0A6P6UR60), LOC113714567 (A0A6P6UV88)
  dUTP + H2O = dUMP + diphosphate + H(+) [RHEA:10248]
